dhurrin biosynthesis

Organism: Capsella grandiflora
Source: CgrandifloraCyc enzyme list, placed on PMN pathways by enzyme name (computationally predicted pathway/genome database)

Identifier: PWY-861
Pathway class: Cyanogenic Glucoside Biosynthesis
Evidence in the reference record: computational

Summary (from the reference record of this pathway):
Dhurrin is a cyanogenic glucoside produced by seedlings of Sorghum bicolor. It functions as a plant defense compound. [PMID 11312134, 10585420]

Steps:
1. L-tyrosine + dioxygen + a reduced [NADPH-hemoprotein reductase] => N-hydroxy-L-tyrosine + H2O + an oxidized [NADPH-hemoprotein reductase] + H+ (EC 1.14.13.41; TYROSINE-N-MONOOXYGENASE-RXN)
   enzyme: tyrosine N-monooxygenase, encoded by Cagra.5414s0021
2. N-hydroxy-L-tyrosine + dioxygen + a reduced [NADPH-hemoprotein reductase] => N,N-dihydroxy-L-tyrosine + an oxidized [NADPH-hemoprotein reductase] + H2O (EC 1.14.13.41; RXN-7748)
   enzyme: tyrosine N-monooxygenase, encoded by Cagra.5414s0021
3. H+ + N,N-dihydroxy-L-tyrosine => (E)-4-hydroxyphenylacetaldehyde oxime + CO2 + H2O (EC 1.14.13.41; RXN-7749)
   enzyme: N,N-dihydroxy-L-tyrosine carboxy-lyase, encoded by Cagra.5414s0021
4. (E)-4-hydroxyphenylacetaldehyde oxime => (Z)-[(4-hydroxyphenyl)acetaldehyde oxime] (RXN-18144)
   no enzyme is linked to this step in the database
5. (Z)-[(4-hydroxyphenyl)acetaldehyde oxime] => 4-hydroxyphenylacetonitrile + H2O (RXN-12240)
   no enzyme is linked to this step in the database
6. 4-hydroxyphenylacetonitrile + dioxygen + a reduced [NADPH-hemoprotein reductase] => (S)-4-hydroxymandelonitrile + H2O + an oxidized [NADPH-hemoprotein reductase] (EC 1.14.13.42; 1.14.13.42-RXN)
   no enzyme is linked to this step in the database
7. UDP-α-D-glucose + (S)-4-hydroxymandelonitrile => H+ + UDP + dhurrin (EC 2.4.1.85; RXN-743)
   no enzyme is linked to this step in the database

Genes (1): Cagra.5414s0021
